Galactose metabolism in Yersinia ruckeri

Class: Carbohydrate metabolism. Proteins placed by automatic annotation (unreviewed entries).

Member: galactokinase (EC 2.7.1.6). Genes: galK (NCTC10476_00925, A0A085U4I0)
  alpha-D-galactose + ATP = alpha-D-galactose 1-phosphate + ADP + H(+) [RHEA:13553]
Member: UDP-glucose--hexose-1-phosphate uridylyltransferase (EC 2.7.7.12). Genes: galB (NCTC10476_00924, A0A0A8VBK9)
  alpha-D-galactose 1-phosphate + UDP-alpha-D-glucose = alpha-D-glucose 1-phosphate + UDP-alpha-D-galactose [RHEA:13989]
Member: UDP-glucose 4-epimerase (EC 5.1.3.2). Genes: galD (NCTC10476_00923, A0A085U4H8)
  UDP-alpha-D-glucose = UDP-alpha-D-galactose [RHEA:22168]
